Pathway: Acarbose and validamycin biosynthesis - Segatella oris
KEGG pathway poc00525
Organism: Segatella oris (Prokaryotes > Bacteria > Bacteroidota > Segatella)
Projected from a reference pathway through KEGG orthologs, so not all of it need apply to this organism.
Class: Metabolism > Biosynthesis of other secondary metabolites

## Reactions
D-Glucose 1-phosphate => dTDP-glucose. dTTP + D-Glucose 1-phosphate <=> Diphosphate + dTDP-glucose (R02328, EC 2.7.7.24). Catalysed by glucose-1-phosphate thymidylyltransferase: rmlA2 (NCTC13071_01906).
dTDP-glucose => dTDP-4-oxo-6-deoxy-D-glucose. dTDP-glucose <=> dTDP-4-oxo-6-deoxy-D-glucose + H2O (R06513, EC 4.2.1.46). Catalysed by dTDP-glucose 4,6-dehydratase: rffG (NCTC13071_02192).

## Compounds on the reference map, across all species
D-Glucose 1-phosphate; dTDP-glucose; dTDP-4-amino-4,6-dideoxy-D-glucose; Acarbose; dTDP-4-oxo-6-deoxy-D-glucose; Validamycin A; 2-epi-5-epi-Valiolone; 2-epi-5-epi-Valiolone 7-phosphate; 5-epi-Valiolone 7-phosphate; 5-epi-Valiolone; 2-Keto-5-epi-valiolone; Valienone; Valienone 7-phosphate; Salbostatin; Cetoniacytone A; Validoxylamine A; alpha-D-Sedoheptulopyranose 7-phosphate; Acarbose 7IV-phosphate; 5-epi-Valiolol 7-phosphate; 1-epi-Valienol 7-phosphate; 1,7-Diphospho-1-epi-valienol; NDP-1-epi-valienol 7-phosphate; dTDP-acarviose-7-phosphate; 1-epi-Valienol 1-phosphate; NDP-1-epi-valienol; Salbostatin 6'-phosphate; Validamine 7-phosphate; Validone 7-phosphate; Validoxylamine A 7'-phosphate; 2-Amino-5-epi-valiolone; 2-Aminovalienone; Cetoniacytone B; Validamycin B; Valienol 1-phosphate; GDP-valienol; Valienol 7-phosphate

## Related pathways
Pentose phosphate pathway; Amino sugar and nucleotide sugar metabolism
